# RNA biosynthesis > transcriptional regulation > C2C2 transcription factor superfamily > transcription factor (BBX-CO)

Organism: Oryza sativa Japonica Group
Source: MapMan bin assignment (MapMan store resource 541)

Genes assigned to this bin (14):
LOC4340698 LOC4333882 LOC4336288 LOC4330574 LOC4341958 LOC4344220 LOC4346162 LOC4340746 LOC4332842 LOC4330626 LOC4328296 LOC4340812 LOC4347535 LOC4329950

Identifier: 15.5.1.2
Parent bin: RNA biosynthesis > transcriptional regulation > C2C2 transcription factor superfamily
